One subsystem of AGORA2 Photobacterium angustum S14, a genome-scale metabolic model of Photobacterium angustum S14, version 2.01: 110 reactions and 18 genes.
Reactions are grouped by the subsystem they have in other AGORA2 strains.

reaction | equation | compartment | EC | gene rule | PMID
3-hydroxyacyl-CoA dehydratase (3-hydroxyisobutyryl-CoA) | 2-Methylprop-2-enoyl-CoA + H2O → (S)-3-Hydroxyisobutyryl-CoA | cytoplasm | 4.2.1.17 | Photobacterium_angustum_S14__.RAST.CDS.3425 or Photobacterium_angustum_S14__.RAST.CDS.1469 or Photobacterium_angustum_S14__.RAST.CDS.354 or Photobacterium_angustum_S14__.RAST.CDS.1107 | -
2-Methylprop-2-enoyl-CoA (2-Methylbut-2-enoyl-CoA) | 2-methylcrotonoyl-CoA(4-) + H2O ⇌ (2S,3S)-3-hydroxy-2-methylbutanoyl-CoA(4-) | cytoplasm | 4.2.1.17 | Photobacterium_angustum_S14__.RAST.CDS.354 or Photobacterium_angustum_S14__.RAST.CDS.1107 or Photobacterium_angustum_S14__.RAST.CDS.1469 or Photobacterium_angustum_S14__.RAST.CDS.3425 | -
3-hydroxyacyl-CoA dehydrogenase (2-Methylacetoacetyl-CoA) | (2S,3S)-3-hydroxy-2-methylbutanoyl-CoA(4-) + NAD+ ⇌ 2-methylacetoacetyl-CoA(4-) + H+ + NADH | cytoplasm | 1.1.1.35 | Photobacterium_angustum_S14__.RAST.CDS.3425 and (Photobacterium_angustum_S14__.RAST.CDS.1107 or Photobacterium_angustum_S14__.RAST.CDS.354) | -
Fatty-Acid- Coenzyme A Ligase (Tetradecanoate) | ATP + CoA + tetradecanoate (n-C14:0) → AMP + Diphosphate + Tetradecanoyl-CoA (n-C14:0CoA) | cytoplasm | 6.2.1.3 | Photobacterium_angustum_S14__.RAST.CDS.2861 or Photobacterium_angustum_S14__.RAST.CDS.1212 or Photobacterium_angustum_S14__.RAST.CDS.4254 | -
C160 Fatty Acid Activation | ATP + CoA + Hexadecanoate (n-C16:0) → AMP + Palmitoyl-CoA (n-C16:0CoA) + Diphosphate | cytoplasm | 6.2.1.3 | Photobacterium_angustum_S14__.RAST.CDS.2861 or Photobacterium_angustum_S14__.RAST.CDS.1212 or Photobacterium_angustum_S14__.RAST.CDS.4254 | -
Fatty-Acid- Coenzyme A Ligase (Hexadecenoate) | ATP + CoA + Hexadecenoate (n-C16:1) ⇌ AMP + Hexadecenoyl-CoA (n-C16:1CoA) + Diphosphate | cytoplasm | - | Photobacterium_angustum_S14__.RAST.CDS.4254 or Photobacterium_angustum_S14__.RAST.CDS.1212 or Photobacterium_angustum_S14__.RAST.CDS.2861 | -
C180 Fatty Acid Activation | ATP + CoA + octadecanoate (n-C18:0) → AMP + Diphosphate + Stearoyl-CoA (n-C18:0CoA) | cytoplasm | 6.2.1.3 | Photobacterium_angustum_S14__.RAST.CDS.1212 or Photobacterium_angustum_S14__.RAST.CDS.4254 or Photobacterium_angustum_S14__.RAST.CDS.2861 | -
C181 Fatty Acid Activation | ATP + CoA + octadecenoate (n-C18:1) → AMP + Octadecenoyl-CoA (n-C18:1CoA) + Diphosphate | cytoplasm | 6.2.1.3 | Photobacterium_angustum_S14__.RAST.CDS.2861 or Photobacterium_angustum_S14__.RAST.CDS.1212 or Photobacterium_angustum_S14__.RAST.CDS.4254 | -
fatty-acid--CoA ligase (ANTEISO15) | ATP + CoA + Fatty acid (Anteiso-C15:0) ⇌ fa4coa,Anteiso-C15:0 CoA Anteisopentadecanoyl-CoA + AMP + Diphosphate | cytoplasm | 6.2.1.3 | Photobacterium_angustum_S14__.RAST.CDS.2861 or Photobacterium_angustum_S14__.RAST.CDS.4254 or Photobacterium_angustum_S14__.RAST.CDS.1212 | -
fatty-acid--CoA ligase (ANTEISO17) | ATP + CoA + Fatty acid (Anteiso-C17:0) ⇌ fa12coa,Anteiso-C17:0 CoA Anteisoheptadecanoyl-CoA + AMP + Diphosphate | cytoplasm | 6.2.1.3 | Photobacterium_angustum_S14__.RAST.CDS.1212 or Photobacterium_angustum_S14__.RAST.CDS.4254 or Photobacterium_angustum_S14__.RAST.CDS.2861 | -
fatty-acid--CoA ligase (ISO14) | ATP + CoA + Fatty acid (Iso-C14:0) ⇌ AMP + fa1coa,Iso-C14:0 CoA Isotetradecanoyl-CoA + Diphosphate | cytoplasm | 6.2.1.3 | Photobacterium_angustum_S14__.RAST.CDS.2861 or Photobacterium_angustum_S14__.RAST.CDS.1212 or Photobacterium_angustum_S14__.RAST.CDS.4254 | -
fatty-acid--CoA ligase (ISO15) | ATP + CoA + Fatty acid (Iso-C15:0) ⇌ AMP + fa3coa,Iso-C15:0 CoA Isopentadecanoyl-CoA + Diphosphate | cytoplasm | 6.2.1.3 | Photobacterium_angustum_S14__.RAST.CDS.1212 or Photobacterium_angustum_S14__.RAST.CDS.4254 or Photobacterium_angustum_S14__.RAST.CDS.2861 | -
fatty-acid--CoA ligase (ISO16) | ATP + CoA + Fatty acid (iso-C16:0) ⇌ AMP + fa6coa,Iso-C16:0 CoA Isohexadecanoyl-CoA + Diphosphate | cytoplasm | 6.2.1.3 | Photobacterium_angustum_S14__.RAST.CDS.4254 or Photobacterium_angustum_S14__.RAST.CDS.1212 or Photobacterium_angustum_S14__.RAST.CDS.2861 | -
fatty-acid--CoA ligase (ISO17) | ATP + CoA + Fatty acid (Iso-C17:0) ⇌ AMP + fa11coa, Iso-C17:0 CoA Isoheptadecanoyl-CoA + Diphosphate | cytoplasm | 6.2.1.3 | Photobacterium_angustum_S14__.RAST.CDS.2861 or Photobacterium_angustum_S14__.RAST.CDS.4254 or Photobacterium_angustum_S14__.RAST.CDS.1212 | -
3-hydroxyacyl-CoA dehydrogenase (acetoacetyl-CoA) | Acetoacetyl-CoA + H+ + NADH ⇌ (S)-3-hydroxybutanoyl-CoA(4-) + NAD+ | cytoplasm | 1.1.1.35 | (Photobacterium_angustum_S14__.RAST.CDS.1107 or Photobacterium_angustum_S14__.RAST.CDS.354) and Photobacterium_angustum_S14__.RAST.CDS.3425 | -
3-hydroxyacyl-CoA dehydratase (3-hydroxybutanoyl-CoA) | (S)-3-hydroxybutanoyl-CoA(4-) ⇌ crotonoyl-CoA(4-) + H2O | cytoplasm | 4.2.1.17 | Photobacterium_angustum_S14__.RAST.CDS.1469 or Photobacterium_angustum_S14__.RAST.CDS.354 or Photobacterium_angustum_S14__.RAST.CDS.1107 | -
3-hydroxyacyl-CoA dehydrogenase (3-oxohexanoyl-CoA) | 3-Oxohexanoyl-CoA + H+ + NADH ⇌ (S)-3-Hydroxyhexanoyl-CoA + NAD+ | cytoplasm | 1.1.1.35 | (Photobacterium_angustum_S14__.RAST.CDS.354 or Photobacterium_angustum_S14__.RAST.CDS.1107) and Photobacterium_angustum_S14__.RAST.CDS.3425 | -
3-hydroxyacyl-CoA dehydrogenase (3-oxooctanoyl-CoA) | 3-Oxooctanoyl-CoA + H+ + NADH ⇌ (S)-3-Hydroxyoctanoyl-CoA + NAD+ | cytoplasm | 1.1.1.35 | (Photobacterium_angustum_S14__.RAST.CDS.1107 or Photobacterium_angustum_S14__.RAST.CDS.354) and Photobacterium_angustum_S14__.RAST.CDS.3425 | -
3-hydroxyacyl-CoA dehydratase (3-hydroxyoctanoyl-CoA) | (S)-3-Hydroxyoctanoyl-CoA ⇌ H2O + trans-Oct-2-enoyl-CoA | cytoplasm | 4.2.1.17 | Photobacterium_angustum_S14__.RAST.CDS.1107 or Photobacterium_angustum_S14__.RAST.CDS.354 or Photobacterium_angustum_S14__.RAST.CDS.1469 | -
acyl-CoA dehydrogenase (octanoyl-CoA), reversed | H+ + NADH + trans-Oct-2-enoyl-CoA → NAD+ + Octanoyl-CoA (n-C8:0CoA) | cytoplasm | 1.3.8.7, 1.3.8.8 | Photobacterium_angustum_S14__.RAST.CDS.1376 | -
3-hydroxyacyl-CoA dehydrogenase (3-oxodecanoyl-CoA) | 3-Oxodecanoyl-CoA + H+ + NADH ⇌ (S)-3-Hydroxydecanoyl-CoA + NAD+ | cytoplasm | 1.1.1.35 | (Photobacterium_angustum_S14__.RAST.CDS.1107 or Photobacterium_angustum_S14__.RAST.CDS.354) and Photobacterium_angustum_S14__.RAST.CDS.3425 | -
3-hydroxyacyl-CoA dehydratase (3-hydroxydecanoyl-CoA) | (S)-3-Hydroxydecanoyl-CoA ⇌ trans-Dec-2-enoyl-CoA + H2O | cytoplasm | 4.2.1.17 | Photobacterium_angustum_S14__.RAST.CDS.1469 or Photobacterium_angustum_S14__.RAST.CDS.354 or Photobacterium_angustum_S14__.RAST.CDS.1107 | -
acyl-CoA dehydrogenase (decanoyl-CoA), reversed | trans-Dec-2-enoyl-CoA + H+ + NADH → Decanoyl-CoA (n-C10:0CoA) + NAD+ | cytoplasm | 1.3.8.7, 1.3.8.8 | Photobacterium_angustum_S14__.RAST.CDS.1376 | -
3-hydroxyacyl-CoA dehydrogenase (3-oxododecanoyl-CoA) | 3-Oxododecanoyl-CoA + H+ + NADH ⇌ (S)-3-Hydroxydodecanoyl-CoA + NAD+ | cytoplasm | 1.1.1.35 | Photobacterium_angustum_S14__.RAST.CDS.3425 and (Photobacterium_angustum_S14__.RAST.CDS.354 or Photobacterium_angustum_S14__.RAST.CDS.1107) | -
3-hydroxyacyl-CoA dehydratase (3-hydroxydodecanoyl-CoA) | (S)-3-Hydroxydodecanoyl-CoA ⇌ trans-Dodec-2-enoyl-CoA + H2O | cytoplasm | 4.2.1.17 | Photobacterium_angustum_S14__.RAST.CDS.1469 or Photobacterium_angustum_S14__.RAST.CDS.1107 or Photobacterium_angustum_S14__.RAST.CDS.354 | -
acyl-CoA dehydrogenase (dodecanoyl-CoA), reversed | trans-Dodec-2-enoyl-CoA + H+ + NADH → Dodecanoyl-CoA (n-C12:0CoA) + NAD+ | cytoplasm | 1.3.8.7, 1.3.8.8 | Photobacterium_angustum_S14__.RAST.CDS.1376 | -
3-hydroxyacyl-CoA dehydrogenase (3-oxotetradecanoyl-CoA) | 3-Oxotetradecanoyl-CoA + H+ + NADH ⇌ (S)-3-Hydroxytetradecanoyl-CoA + NAD+ | cytoplasm | 1.1.1.35 | (Photobacterium_angustum_S14__.RAST.CDS.354 or Photobacterium_angustum_S14__.RAST.CDS.1107) and Photobacterium_angustum_S14__.RAST.CDS.3425 | -
3-hydroxyacyl-CoA dehydratase (3-hydroxytetradecanoyl-CoA) | (S)-3-Hydroxytetradecanoyl-CoA ⇌ H2O + trans-Tetradec-2-enoyl-CoA | cytoplasm | 4.2.1.17 | Photobacterium_angustum_S14__.RAST.CDS.1469 or Photobacterium_angustum_S14__.RAST.CDS.1107 or Photobacterium_angustum_S14__.RAST.CDS.354 | -
acyl-CoA dehydrogenase (tetradecanoyl-CoA), reversed | H+ + NADH + trans-Tetradec-2-enoyl-CoA → NAD+ + Tetradecanoyl-CoA (n-C14:0CoA) | cytoplasm | 1.3.8.7, 1.3.8.8 | Photobacterium_angustum_S14__.RAST.CDS.1376 | -
3-hydroxyacyl-CoA dehydrogenase (3-oxohexadecanoyl-CoA) | 3-oxopalmitoyl-CoA(4-) + H+ + NADH ⇌ (S)-3-Hydroxyhexadecanoyl-CoA + NAD+ | cytoplasm | 1.1.1.35 | Photobacterium_angustum_S14__.RAST.CDS.3425 and (Photobacterium_angustum_S14__.RAST.CDS.354 or Photobacterium_angustum_S14__.RAST.CDS.1107) | -
3-hydroxyacyl-CoA dehydratase (3-hydroxyhexadecanoyl-CoA) | (S)-3-Hydroxyhexadecanoyl-CoA ⇌ H2O + trans-Hexadec-2-enoyl-CoA | cytoplasm | 4.2.1.17 | Photobacterium_angustum_S14__.RAST.CDS.1107 or Photobacterium_angustum_S14__.RAST.CDS.354 or Photobacterium_angustum_S14__.RAST.CDS.1469 | -
acyl-CoA dehydrogenase (hexadecanoyl-CoA), irreversible | H+ + trans-Hexadec-2-enoyl-CoA + NADH → NAD+ + Palmitoyl-CoA (n-C16:0CoA) | cytoplasm | 1.3.8.7, 1.3.8.8 | Photobacterium_angustum_S14__.RAST.CDS.1376 | -
3-hydroxyadipyl-CoA dehydrogenase (NADH) | (3S)-3-Hydroxyadipyl-CoA + NAD+ → H+ + NADH + 3-Oxoadipyl-CoA | cytoplasm | 1.1.1.35 | (Photobacterium_angustum_S14__.RAST.CDS.354 or Photobacterium_angustum_S14__.RAST.CDS.1107) and Photobacterium_angustum_S14__.RAST.CDS.3425 | -
10-methyl-3-hydroxy-dodecanoyl-ACP hydro-lyase | 10-methyl-3-hydroxy-dodecanoyl-ACP → 10-methyl-trans-dodec-2-enoyl-ACP + H2O | cytoplasm | 4.2.1.59 | - | -
10mtddec2eACP[c][e]:nad[c]P+ oxidoreductase (A-specific) | 10-methyl-trans-dodec-2-enoyl-ACP + H+ + NADPH → 10-methyl-dodecanoyl-ACP + NADP+ | cytoplasm | 1.3.1.10 | - | -
10-methyl-dodecanoyl-ACPmalonyl-[acyl-carrier-protein] C-acyltransferase (decarboxylating) | 10-methyl-dodecanoyl-ACP + H+ + Malonyl-[acyl-carrier protein] → 12-methyl-3-oxo-tetra-decanoyl-ACP + acyl carrier protein + CO2 | cytoplasm | 2.3.1.41 | (Photobacterium_angustum_S14__.RAST.CDS.3325 or Photobacterium_angustum_S14__.RAST.CDS.2278) and Photobacterium_angustum_S14__.RAST.CDS.2282 | -
12-methyl-3-oxo-tetra-decanoyl-ACPNADP+ oxidoreductase | 12-methyl-3-oxo-tetra-decanoyl-ACP + H+ + NADPH ⇌ 12-methyl-3-hydroxy-tetra-decanoyl-ACP + NADP+ | cytoplasm | 1.1.1.100 | Photobacterium_angustum_S14__.RAST.CDS.2101 or Photobacterium_angustum_S14__.RAST.CDS.2100 or Photobacterium_angustum_S14__.RAST.CDS.3778 or Photobacterium_angustum_S14__.RAST.CDS.2530 or Photobacterium_angustum_S14__.RAST.CDS.2280 or Photobacterium_angustum_S14__.RAST.CDS.4152 | -
12-methyl-3-hydroxy-tetra-decanoyl-ACP hydro-lyase | 12-methyl-3-hydroxy-tetra-decanoyl-ACP → 12-methyl-trans-tetra-dec-2-enoyl-ACP + H2O | cytoplasm | 4.2.1.59 | - | -
12-methyl-trans-tetra-dec-2-enoyl-ACPNAD+ oxidoreductase (A-specific) | 12-methyl-trans-tetra-dec-2-enoyl-ACP + H+ + NADH → 12-methyl-tetra-decanoyl-ACP + NAD+ | cytoplasm | 1.3.1.9 | - | -
12-methyl-tetra-decanoyl-ACPmalonyl-[acyl-carrier-protein] C-acyltransferase (decarboxylating) | 12-methyl-tetra-decanoyl-ACP + H+ + Malonyl-[acyl-carrier protein] → 14-methyl-3-oxo-hexa-decanoyl-ACP + acyl carrier protein + CO2 | cytoplasm | 2.3.1.41 | (Photobacterium_angustum_S14__.RAST.CDS.2278 or Photobacterium_angustum_S14__.RAST.CDS.3325) and Photobacterium_angustum_S14__.RAST.CDS.2282 | -
14-methyl-3-oxo-hexa-decanoyl-ACPNADP+ oxidoreductase | 14-methyl-3-oxo-hexa-decanoyl-ACP + H+ + NADPH ⇌ 14-methyl-3-hydroxy-hexa-decanoyl-ACP + NADP+ | cytoplasm | 1.1.1.100 | Photobacterium_angustum_S14__.RAST.CDS.2101 or Photobacterium_angustum_S14__.RAST.CDS.2100 or Photobacterium_angustum_S14__.RAST.CDS.3778 or Photobacterium_angustum_S14__.RAST.CDS.2530 or Photobacterium_angustum_S14__.RAST.CDS.2280 or Photobacterium_angustum_S14__.RAST.CDS.4152 | -
14-methyl-3-hydroxy-hexa-decanoyl-ACP hydro-lyase | 14-methyl-3-hydroxy-hexa-decanoyl-ACP → 14-methyl-trans-hexa-dec-2-enoyl-ACP + H2O | cytoplasm | 4.2.1.59 | - | -
14mtpalm2eACP[c][e]:nad[c]P+ oxidoreductase (A-specific) | 14-methyl-trans-hexa-dec-2-enoyl-ACP + H+ + NADPH → 14-methyl-hexa-decanoyl-ACP + NADP+ | cytoplasm | 1.3.1.10 | - | -
Fatty-acyl-ACP synthase (n-C14:0ACP), reversed | acyl carrier protein + CO2 + H2O + Myristoyl-ACP (n-C14:0ACP) + 2 NADP+ → Dodecanoyl-ACP (n-C12:0ACP) + 3 H+ + Malonyl-[acyl-carrier protein] + 2 NADPH | cytoplasm | - | - | -
3-oxoacyl-[acyl-carrier-protein] synthase (n-C14:0) | Dodecanoyl-ACP (n-C12:0ACP) + H+ + Malonyl-[acyl-carrier protein] → 3-Oxotetradecanoyl-[acyl-carrier protein] + acyl carrier protein + CO2 | cytoplasm | 2.3.1.41 | (Photobacterium_angustum_S14__.RAST.CDS.2282 and (Photobacterium_angustum_S14__.RAST.CDS.3325 or Photobacterium_angustum_S14__.RAST.CDS.2278)) or Photobacterium_angustum_S14__.RAST.CDS.2500 | -
3-oxoacyl-[acyl-carrier-protein] reductase (n-C14:0) | 3-Oxotetradecanoyl-[acyl-carrier protein] + H+ + NADPH ⇌ (R)-3-Hydroxytetradecanoyl-[acyl-carrier protein] + NADP+ | cytoplasm | 1.1.1.100 | Photobacterium_angustum_S14__.RAST.CDS.2280 or Photobacterium_angustum_S14__.RAST.CDS.2530 or Photobacterium_angustum_S14__.RAST.CDS.4152 or Photobacterium_angustum_S14__.RAST.CDS.2101 or Photobacterium_angustum_S14__.RAST.CDS.3778 or Photobacterium_angustum_S14__.RAST.CDS.2100 | -
3-oxoacyl-[acyl-carrier-protein] synthase (n-C10:0) | H+ + Malonyl-[acyl-carrier protein] + Octanoyl-ACP (n-C8:0ACP) → 3-Oxodecanoyl-[acyl-carrier protein] + acyl carrier protein + CO2 | cytoplasm | 2.3.1.41 | ((Photobacterium_angustum_S14__.RAST.CDS.2278 or Photobacterium_angustum_S14__.RAST.CDS.3325) and Photobacterium_angustum_S14__.RAST.CDS.2282) or Photobacterium_angustum_S14__.RAST.CDS.2500 | -
3-oxoacyl-[acyl-carrier-protein] reductase (n-C10:0) | 3-Oxodecanoyl-[acyl-carrier protein] + H+ + NADPH ⇌ (R)-3-Hydroxydecanoyl-[acyl-carrier protein] + NADP+ | cytoplasm | 1.1.1.100 | Photobacterium_angustum_S14__.RAST.CDS.4152 or Photobacterium_angustum_S14__.RAST.CDS.2530 or Photobacterium_angustum_S14__.RAST.CDS.2280 or Photobacterium_angustum_S14__.RAST.CDS.3778 or Photobacterium_angustum_S14__.RAST.CDS.2100 or Photobacterium_angustum_S14__.RAST.CDS.2101 | -
10-methyl-undecanoyl-ACPmalonyl-[acyl-carrier-protein] C-acyltransferase (decarboxylating) | 10-methyl-undecanoyl-ACP + H+ + Malonyl-[acyl-carrier protein] → 12-methyl-3-oxo-tridecanoyl-ACP + acyl carrier protein + CO2 | cytoplasm | 2.3.1.41 | (Photobacterium_angustum_S14__.RAST.CDS.3325 or Photobacterium_angustum_S14__.RAST.CDS.2278) and Photobacterium_angustum_S14__.RAST.CDS.2282 | -
12-methyl-3-oxo-tridecanoyl-ACPNADP+ oxidoreductase | 12-methyl-3-oxo-tridecanoyl-ACP + H+ + NADPH ⇌ 12-methyl-3-hydroxy-tridecanoyl-ACP + NADP+ | cytoplasm | 1.1.1.100 | Photobacterium_angustum_S14__.RAST.CDS.4152 or Photobacterium_angustum_S14__.RAST.CDS.2280 or Photobacterium_angustum_S14__.RAST.CDS.2530 or Photobacterium_angustum_S14__.RAST.CDS.3778 or Photobacterium_angustum_S14__.RAST.CDS.2100 or Photobacterium_angustum_S14__.RAST.CDS.2101 | -
11-methyl-dodecanoyl-ACPmalonyl-[acyl-carrier-protein] C-acyltransferase (decarboxylating) | 11-methyl-dodecanoyl-ACP + H+ + Malonyl-[acyl-carrier protein] → 13-methyl-3-oxo-tetra-decanoyl-ACP + acyl carrier protein + CO2 | cytoplasm | 2.3.1.41 | Photobacterium_angustum_S14__.RAST.CDS.2282 and (Photobacterium_angustum_S14__.RAST.CDS.2278 or Photobacterium_angustum_S14__.RAST.CDS.3325) | -
13-methyl-3-oxo-tetra-decanoyl-ACPNADP+ oxidoreductase | 13-methyl-3-oxo-tetra-decanoyl-ACP + H+ + NADPH ⇌ 13-methyl-3-hydroxy-tetra-decanoyl-ACP + NADP+ | cytoplasm | 1.1.1.100 | Photobacterium_angustum_S14__.RAST.CDS.4152 or Photobacterium_angustum_S14__.RAST.CDS.2530 or Photobacterium_angustum_S14__.RAST.CDS.2280 or Photobacterium_angustum_S14__.RAST.CDS.3778 or Photobacterium_angustum_S14__.RAST.CDS.2100 or Photobacterium_angustum_S14__.RAST.CDS.2101 | -
13-methyl-3-hydroxy-tetra-decanoyl-ACP hydro-lyase | 13-methyl-3-hydroxy-tetra-decanoyl-ACP → 13-methyl-trans-tetra-dec-2-enoyl-ACP + H2O | cytoplasm | 4.2.1.59 | - | -
13-methyl-trans-tetra-dec-2-enoyl-ACPNAD+ oxidoreductase (A-specific) | 13-methyl-trans-tetra-dec-2-enoyl-ACP + H+ + NADH → 13-methyl-tetra-decanoyl-ACP + NAD+ | cytoplasm | 1.3.1.9 | - | -
13-methyl-tetra-decanoyl-ACPmalonyl-[acyl-carrier-protein] C-acyltransferase (decarboxylating) | 13-methyl-tetra-decanoyl-ACP + H+ + Malonyl-[acyl-carrier protein] → 15-methyl-3-oxo-hexa-decanoyl-ACP + acyl carrier protein + CO2 | cytoplasm | 2.3.1.41 | Photobacterium_angustum_S14__.RAST.CDS.2282 and (Photobacterium_angustum_S14__.RAST.CDS.3325 or Photobacterium_angustum_S14__.RAST.CDS.2278) | -
15-methyl-3-oxo-hexa-decanoyl-ACPNADP+ oxidoreductase | 15-methyl-3-oxo-hexa-decanoyl-ACP + H+ + NADPH ⇌ 15-methyl-3-hydroxy-hexa-decanoyl-ACP + NADP+ | cytoplasm | 1.1.1.100 | Photobacterium_angustum_S14__.RAST.CDS.2101 or Photobacterium_angustum_S14__.RAST.CDS.3778 or Photobacterium_angustum_S14__.RAST.CDS.2100 or Photobacterium_angustum_S14__.RAST.CDS.2280 or Photobacterium_angustum_S14__.RAST.CDS.2530 or Photobacterium_angustum_S14__.RAST.CDS.4152 | -
15-methyl-3-hydroxy-hexa-decanoyl-ACP hydro-lyase | 15-methyl-3-hydroxy-hexa-decanoyl-ACP → 15-methyl-trans-hexa-dec-2-enoyl-ACP + H2O | cytoplasm | 4.2.1.59 | - | -
15-methyl-trans-hexa-dec-2-enoyl-ACPNAD+ oxidoreductase (A-specific) | 15-methyl-trans-hexa-dec-2-enoyl-ACP + H+ + NADH → 15-methyl-hexa-decanoyl-ACP + NAD+ | cytoplasm | 1.3.1.9 | - | -
3-oxoacyl-[acyl-carrier-protein] synthase (n-C12:0) | Decanoyl-ACP (n-C10:0ACP) + H+ + Malonyl-[acyl-carrier protein] → 3-Oxododecanoyl-[acyl-carrier protein] + acyl carrier protein + CO2 | cytoplasm | 2.3.1.41 | ((Photobacterium_angustum_S14__.RAST.CDS.2278 or Photobacterium_angustum_S14__.RAST.CDS.3325) and Photobacterium_angustum_S14__.RAST.CDS.2282) or Photobacterium_angustum_S14__.RAST.CDS.2500 | -
3-oxoacyl-[acyl-carrier-protein] reductase (n-C12:0) | 3-Oxododecanoyl-[acyl-carrier protein] + H+ + NADPH ⇌ (R)-3-Hydroxydodecanoyl-[acyl-carrier protein] + NADP+ | cytoplasm | 1.1.1.100 | Photobacterium_angustum_S14__.RAST.CDS.2101 or Photobacterium_angustum_S14__.RAST.CDS.2100 or Photobacterium_angustum_S14__.RAST.CDS.3778 or Photobacterium_angustum_S14__.RAST.CDS.2530 or Photobacterium_angustum_S14__.RAST.CDS.2280 or Photobacterium_angustum_S14__.RAST.CDS.4152 | -
12-methyl-tridecanoyl-ACPmalonyl-[acyl-carrier-protein] C-acyltransferase (decarboxylating) | 12-methyl-tridecanoyl-ACP + H+ + Malonyl-[acyl-carrier protein] → 14-methyl-3-oxo-pentadecanoyl-ACP + acyl carrier protein + CO2 | cytoplasm | 2.3.1.41 | Photobacterium_angustum_S14__.RAST.CDS.2282 and (Photobacterium_angustum_S14__.RAST.CDS.3325 or Photobacterium_angustum_S14__.RAST.CDS.2278) | -
14-methyl-3-oxo-pentadecanoyl-ACPNADP+ oxidoreductase | 14-methyl-3-oxo-pentadecanoyl-ACP + H+ + NADPH ⇌ 14-methyl-3-hydroxy-pentadecanoyl-ACP + NADP+ | cytoplasm | 1.1.1.100 | Photobacterium_angustum_S14__.RAST.CDS.4152 or Photobacterium_angustum_S14__.RAST.CDS.2530 or Photobacterium_angustum_S14__.RAST.CDS.2280 or Photobacterium_angustum_S14__.RAST.CDS.3778 or Photobacterium_angustum_S14__.RAST.CDS.2100 or Photobacterium_angustum_S14__.RAST.CDS.2101 | -
3-oxoacyl-[acyl-carrier-protein] synthase (n-C16:0) | H+ + Malonyl-[acyl-carrier protein] + Myristoyl-ACP (n-C14:0ACP) → 3-Oxohexadecanoyl-[acyl-carrier protein] + acyl carrier protein + CO2 | cytoplasm | 2.3.1.41 | ((Photobacterium_angustum_S14__.RAST.CDS.3325 or Photobacterium_angustum_S14__.RAST.CDS.2278) and Photobacterium_angustum_S14__.RAST.CDS.2282) or Photobacterium_angustum_S14__.RAST.CDS.2500 | -
3-oxoacyl-[acyl-carrier-protein] reductase (n-C16:0) | 3-Oxohexadecanoyl-[acyl-carrier protein] + H+ + NADPH ⇌ R-3-hydroxypalmitoyl-[acyl-carrier protein] + NADP+ | cytoplasm | 1.1.1.100 | Photobacterium_angustum_S14__.RAST.CDS.2280 or Photobacterium_angustum_S14__.RAST.CDS.2530 or Photobacterium_angustum_S14__.RAST.CDS.4152 or Photobacterium_angustum_S14__.RAST.CDS.2101 or Photobacterium_angustum_S14__.RAST.CDS.3778 or Photobacterium_angustum_S14__.RAST.CDS.2100 | -
3-oxoacyl-[acyl-carrier-protein] synthase (n-C18:0) | H+ + Malonyl-[acyl-carrier protein] + Palmitoyl-ACP (n-C16:0ACP) → 3-Oxooctadecanoyl-[acyl-carrier protein] + acyl carrier protein + CO2 | cytoplasm | 2.3.1.41 | Photobacterium_angustum_S14__.RAST.CDS.2282 and (Photobacterium_angustum_S14__.RAST.CDS.3325 or Photobacterium_angustum_S14__.RAST.CDS.2278) | -
3-oxoacyl-[acyl-carrier-protein] reductase (n-C18:0) | 3-Oxooctadecanoyl-[acyl-carrier protein] + H+ + NADPH ⇌ (R)-3-Hydroxyoctadecanoyl-[acyl-carrier protein] + NADP+ | cytoplasm | 1.1.1.100 | Photobacterium_angustum_S14__.RAST.CDS.2280 or Photobacterium_angustum_S14__.RAST.CDS.2530 or Photobacterium_angustum_S14__.RAST.CDS.4152 or Photobacterium_angustum_S14__.RAST.CDS.2101 or Photobacterium_angustum_S14__.RAST.CDS.3778 or Photobacterium_angustum_S14__.RAST.CDS.2100 | -
2-methylpropionyl-ACPmalonyl-[acyl-carrier-protein] C-acyltransferase (decarboxylating) | 2-methylpropionyl-ACP,isobutyryl-ACP + H+ + Malonyl-[acyl-carrier protein] → 4-methyl-3-oxo-pentanoyl-ACP + acyl carrier protein + CO2 | cytoplasm | 2.3.1.41 | Photobacterium_angustum_S14__.RAST.CDS.2282 and (Photobacterium_angustum_S14__.RAST.CDS.3325 or Photobacterium_angustum_S14__.RAST.CDS.2278) | -
4-methyl-3-oxo-pentanoyl-ACPNADP+ oxidoreductase | 4-methyl-3-oxo-pentanoyl-ACP + H+ + NADPH ⇌ 4-methyl-3-hydroxy-pentanoyl-ACP + NADP+ | cytoplasm | 1.1.1.100 | Photobacterium_angustum_S14__.RAST.CDS.2100 or Photobacterium_angustum_S14__.RAST.CDS.3778 or Photobacterium_angustum_S14__.RAST.CDS.2101 or Photobacterium_angustum_S14__.RAST.CDS.4152 or Photobacterium_angustum_S14__.RAST.CDS.2280 or Photobacterium_angustum_S14__.RAST.CDS.2530 | -
3-methylbutanoyl-ACPmalonyl-[acyl-carrier-protein] C-acyltransferase (decarboxylating) | 3-methylbutanoyl-ACP,isovaleryl-ACP + H+ + Malonyl-[acyl-carrier protein] → 5-methyl-3-oxo-hexanoyl-ACP + acyl carrier protein + CO2 | cytoplasm | 2.3.1.41 | Photobacterium_angustum_S14__.RAST.CDS.2282 and (Photobacterium_angustum_S14__.RAST.CDS.3325 or Photobacterium_angustum_S14__.RAST.CDS.2278) | -
5-methyl-3-oxo-hexanoyl-ACPNADP+ oxidoreductase | 5-methyl-3-oxo-hexanoyl-ACP + H+ + NADPH ⇌ 5-methyl-3-hydroxy-hexanoyl-ACP + NADP+ | cytoplasm | 1.1.1.100 | Photobacterium_angustum_S14__.RAST.CDS.3778 or Photobacterium_angustum_S14__.RAST.CDS.2100 or Photobacterium_angustum_S14__.RAST.CDS.2101 or Photobacterium_angustum_S14__.RAST.CDS.4152 or Photobacterium_angustum_S14__.RAST.CDS.2530 or Photobacterium_angustum_S14__.RAST.CDS.2280 | -
5-methyl-3-hydroxy-hexanoyl-ACP hydro-lyase | 5-methyl-3-hydroxy-hexanoyl-ACP → 5-methyl-trans-hex-2-enoyl-ACP + H2O | cytoplasm | 4.2.1.59 | - | -
5-methyl-trans-hex-2-enoyl-ACPNAD+ oxidoreductase (A-specific) | 5-methyl-trans-hex-2-enoyl-ACP + H+ + NADH → 5-methyl-hexanoyl-ACP + NAD+ | cytoplasm | 1.3.1.9 | - | -
5-methyl-hexanoyl-ACPmalonyl-[acyl-carrier-protein] C-acyltransferase (decarboxylating) | 5-methyl-hexanoyl-ACP + H+ + Malonyl-[acyl-carrier protein] → 7-methyl-3-oxo-octanoyl-ACP + acyl carrier protein + CO2 | cytoplasm | 2.3.1.41 | (Photobacterium_angustum_S14__.RAST.CDS.2278 or Photobacterium_angustum_S14__.RAST.CDS.3325) and Photobacterium_angustum_S14__.RAST.CDS.2282 | -
7-methyl-3-oxo-octanoyl-ACPNADP+ oxidoreductase | 7-methyl-3-oxo-octanoyl-ACP + H+ + NADPH ⇌ 7-methyl-3-hydroxy-octanoyl-ACP + NADP+ | cytoplasm | 1.1.1.100 | Photobacterium_angustum_S14__.RAST.CDS.2101 or Photobacterium_angustum_S14__.RAST.CDS.2100 or Photobacterium_angustum_S14__.RAST.CDS.3778 or Photobacterium_angustum_S14__.RAST.CDS.2530 or Photobacterium_angustum_S14__.RAST.CDS.2280 or Photobacterium_angustum_S14__.RAST.CDS.4152 | -
7-methyl-3-hydroxy-octanoyl-ACP hydro-lyase | 7-methyl-3-hydroxy-octanoyl-ACP → 7-methyl-trans-oct-2-enoyl-ACP + H2O | cytoplasm | 4.2.1.59 | - | -
7-methyl-trans-oct-2-enoyl-ACPNAD+ oxidoreductase (A-specific) | 7-methyl-trans-oct-2-enoyl-ACP + H+ + NADH → 7-methyl-octanoyl-ACP + NAD+ | cytoplasm | 1.3.1.9 | - | -
7-methyl-octanoyl-ACPmalonyl-[acyl-carrier-protein] C-acyltransferase (decarboxylating) | 7-methyl-octanoyl-ACP + H+ + Malonyl-[acyl-carrier protein] → 9-methyl-3-oxo-decanoyl-ACP + acyl carrier protein + CO2 | cytoplasm | 2.3.1.41 | (Photobacterium_angustum_S14__.RAST.CDS.2278 or Photobacterium_angustum_S14__.RAST.CDS.3325) and Photobacterium_angustum_S14__.RAST.CDS.2282 | -
9-methyl-3-oxo-decanoyl-ACPNADP+ oxidoreductase | 9-methyl-3-oxo-decanoyl-ACP + H+ + NADPH ⇌ 9-methyl-3-hydroxy-decanoyl-ACP + NADP+ | cytoplasm | 1.1.1.100 | Photobacterium_angustum_S14__.RAST.CDS.2100 or Photobacterium_angustum_S14__.RAST.CDS.3778 or Photobacterium_angustum_S14__.RAST.CDS.2101 or Photobacterium_angustum_S14__.RAST.CDS.4152 or Photobacterium_angustum_S14__.RAST.CDS.2530 or Photobacterium_angustum_S14__.RAST.CDS.2280 | -
9-methyl-3-hydroxy-decanoyl-ACP hydro-lyase | 9-methyl-3-hydroxy-decanoyl-ACP → 9-methyl-trans-dec-2-enoyl-ACP + H2O | cytoplasm | 4.2.1.59 | - | -
9-methyl-trans-dec-2-enoyl-ACPNAD+ oxidoreductase (A-specific) | 9-methyl-trans-dec-2-enoyl-ACP + H+ + NADH → 9-methyl-decanoyl-ACP + NAD+ | cytoplasm | 1.3.1.9 | - | -
9-methyl-decanoyl-ACPmalonyl-[acyl-carrier-protein] C-acyltransferase (decarboxylating) | 9-methyl-decanoyl-ACP + H+ + Malonyl-[acyl-carrier protein] → 11-methyl-3-oxo-dodecanoyl-ACP + acyl carrier protein + CO2 | cytoplasm | 2.3.1.41 | (Photobacterium_angustum_S14__.RAST.CDS.3325 or Photobacterium_angustum_S14__.RAST.CDS.2278) and Photobacterium_angustum_S14__.RAST.CDS.2282 | -
11-methyl-3-oxo-dodecanoyl-ACPNADP+ oxidoreductase | 11-methyl-3-oxo-dodecanoyl-ACP + H+ + NADPH ⇌ 11-methyl-3-hydroxy-dodecanoyl-ACP + NADP+ | cytoplasm | 1.1.1.100 | Photobacterium_angustum_S14__.RAST.CDS.4152 or Photobacterium_angustum_S14__.RAST.CDS.2280 or Photobacterium_angustum_S14__.RAST.CDS.2530 or Photobacterium_angustum_S14__.RAST.CDS.3778 or Photobacterium_angustum_S14__.RAST.CDS.2100 or Photobacterium_angustum_S14__.RAST.CDS.2101 | -
11-methyl-3-hydroxy-dodecanoyl-ACP hydro-lyase | 11-methyl-3-hydroxy-dodecanoyl-ACP → 11-methyl-trans-dodec-2-enoyl-ACP + H2O | cytoplasm | 4.2.1.59 | - | -
11-methyl-trans-dodec-2-enoyl-ACPNAD+ oxidoreductase (A-specific) | 11-methyl-trans-dodec-2-enoyl-ACP + H+ + NADH → 11-methyl-dodecanoyl-ACP + NAD+ | cytoplasm | 1.3.1.9 | - | -
4-methyl-3-oxo-hexanoyl-ACPmalonyl-[acyl-carrier-protein] C-acyltransferase (decarboxylating) | 2-methylbutanoyl-ACP,2-methylbutyryl-ACP + H+ + Malonyl-[acyl-carrier protein] → 4-methyl-3-oxo-hexanoyl-ACP + acyl carrier protein + CO2 | cytoplasm | 2.3.1.41 | Photobacterium_angustum_S14__.RAST.CDS.2282 and (Photobacterium_angustum_S14__.RAST.CDS.2278 or Photobacterium_angustum_S14__.RAST.CDS.3325) | -
4-methyl-3-oxo-hexanoyl-ACPNADP+ oxidoreductase | 4-methyl-3-oxo-hexanoyl-ACP + H+ + NADPH ⇌ 4-methyl-3-hydroxy-hexanoyl-ACP + NADP+ | cytoplasm | 1.1.1.100 | Photobacterium_angustum_S14__.RAST.CDS.4152 or Photobacterium_angustum_S14__.RAST.CDS.2280 or Photobacterium_angustum_S14__.RAST.CDS.2530 or Photobacterium_angustum_S14__.RAST.CDS.3778 or Photobacterium_angustum_S14__.RAST.CDS.2100 or Photobacterium_angustum_S14__.RAST.CDS.2101 | -
4-methyl-3-hydroxy-hexanoyl-ACP hydro-lyase | 4-methyl-3-hydroxy-hexanoyl-ACP → 4-methyl-trans-hex-2-enoyl-ACP + H2O | cytoplasm | 4.2.1.59 | - | -
4-methyl-trans-hex-2-enoyl-ACPNAD+ oxidoreductase (A-specific) | 4-methyl-trans-hex-2-enoyl-ACP + H+ + NADH → 4-methyl-hexanoyl-ACP + NAD+ | cytoplasm | 1.3.1.9 | - | -
4-methyl-hexanoyl-ACPmalonyl-[acyl-carrier-protein] C-acyltransferase (decarboxylating) | 4-methyl-hexanoyl-ACP + H+ + Malonyl-[acyl-carrier protein] → 6-methyl-3-oxo-octanoyl-ACP + acyl carrier protein + CO2 | cytoplasm | 2.3.1.41 | Photobacterium_angustum_S14__.RAST.CDS.2282 and (Photobacterium_angustum_S14__.RAST.CDS.3325 or Photobacterium_angustum_S14__.RAST.CDS.2278) | -
6-methyl-3-oxo-octanoyl-ACPNADP+ oxidoreductase | 6-methyl-3-oxo-octanoyl-ACP + H+ + NADPH ⇌ 6-methyl-3-hydroxy-octanoyl-ACP + NADP+ | cytoplasm | 1.1.1.100 | Photobacterium_angustum_S14__.RAST.CDS.4152 or Photobacterium_angustum_S14__.RAST.CDS.2530 or Photobacterium_angustum_S14__.RAST.CDS.2280 or Photobacterium_angustum_S14__.RAST.CDS.3778 or Photobacterium_angustum_S14__.RAST.CDS.2100 or Photobacterium_angustum_S14__.RAST.CDS.2101 | -
6-methyl-3-hydroxy-octanoyl-ACP hydro-lyase | 6-methyl-3-hydroxy-octanoyl-ACP → 6-methyl-trans-oct-2-enoyl-ACP + H2O | cytoplasm | 4.2.1.59 | - | -
6-methyl-trans-oct-2-enoyl-ACPNAD+ oxidoreductase (A-specific) | 6-methyl-trans-oct-2-enoyl-ACP + H+ + NADH → 6-methyl-octanoyl-ACP + NAD+ | cytoplasm | 1.3.1.9 | - | -
6-methyl-octanoyl-ACPmalonyl-[acyl-carrier-protein] C-acyltransferase (decarboxylating) | 6-methyl-octanoyl-ACP + H+ + Malonyl-[acyl-carrier protein] → 8-methyl-3-oxo-decanoyl-ACP + acyl carrier protein + CO2 | cytoplasm | 2.3.1.41 | Photobacterium_angustum_S14__.RAST.CDS.2282 and (Photobacterium_angustum_S14__.RAST.CDS.3325 or Photobacterium_angustum_S14__.RAST.CDS.2278) | -
8-methyl-3-oxo-decanoyl-ACPNADP+ oxidoreductase | 8-methyl-3-oxo-decanoyl-ACP + H+ + NADPH ⇌ 8-methyl-3-hydroxy-decanoyl-ACP + NADP+ | cytoplasm | 1.1.1.100 | Photobacterium_angustum_S14__.RAST.CDS.3778 or Photobacterium_angustum_S14__.RAST.CDS.2100 or Photobacterium_angustum_S14__.RAST.CDS.2101 or Photobacterium_angustum_S14__.RAST.CDS.4152 or Photobacterium_angustum_S14__.RAST.CDS.2280 or Photobacterium_angustum_S14__.RAST.CDS.2530 | -
8-methyl-3-hydroxy-decanoyl-ACP hydro-lyase | 8-methyl-3-hydroxy-decanoyl-ACP → 8-methyl-trans-dec-2-enoyl-ACP + H2O | cytoplasm | 4.2.1.59 | - | -
8-methyl-trans-dec-2-enoyl-ACPNAD+ oxidoreductase (A-specific) | 8-methyl-trans-dec-2-enoyl-ACP + H+ + NADH → 8-methyl-decanoyl-ACP + NAD+ | cytoplasm | 1.3.1.9 | - | -
8-methyl-decanoyl-ACPmalonyl-[acyl-carrier-protein] C-acyltransferase (decarboxylating) | 8-methyl-decanoyl-ACP + H+ + Malonyl-[acyl-carrier protein] → 10-methyl-3-oxo-dodecanoyl-ACP + acyl carrier protein + CO2 | cytoplasm | 2.3.1.41 | Photobacterium_angustum_S14__.RAST.CDS.2282 and (Photobacterium_angustum_S14__.RAST.CDS.2278 or Photobacterium_angustum_S14__.RAST.CDS.3325) | -
10-methyl-3-oxo-dodecanoyl-ACPNADP+ oxidoreductase | 10-methyl-3-oxo-dodecanoyl-ACP + H+ + NADPH ⇌ 10-methyl-3-hydroxy-dodecanoyl-ACP + NADP+ | cytoplasm | 1.1.1.100 | Photobacterium_angustum_S14__.RAST.CDS.2280 or Photobacterium_angustum_S14__.RAST.CDS.2530 or Photobacterium_angustum_S14__.RAST.CDS.4152 or Photobacterium_angustum_S14__.RAST.CDS.2101 or Photobacterium_angustum_S14__.RAST.CDS.3778 or Photobacterium_angustum_S14__.RAST.CDS.2100 | -
4-methyl-pentanoyl-ACPmalonyl-[acyl-carrier-protein] C-acyltransferase (decarboxylating) | 4-methyl-pentanoyl-ACP + H+ + Malonyl-[acyl-carrier protein] → 6-methyl-3-oxo-heptanoyl-ACP + acyl carrier protein + CO2 | cytoplasm | 2.3.1.41 | (Photobacterium_angustum_S14__.RAST.CDS.3325 or Photobacterium_angustum_S14__.RAST.CDS.2278) and Photobacterium_angustum_S14__.RAST.CDS.2282 | -
6-methyl-3-oxo-heptanoyl-ACPNADP+ oxidoreductase | 6-methyl-3-oxo-heptanoyl-ACP + H+ + NADPH ⇌ 6-methyl-3-hydroxy-heptanoyl-ACP + NADP+ | cytoplasm | 1.1.1.100 | Photobacterium_angustum_S14__.RAST.CDS.2530 or Photobacterium_angustum_S14__.RAST.CDS.2280 or Photobacterium_angustum_S14__.RAST.CDS.4152 or Photobacterium_angustum_S14__.RAST.CDS.2101 or Photobacterium_angustum_S14__.RAST.CDS.2100 or Photobacterium_angustum_S14__.RAST.CDS.3778 | -
3-oxoacyl-[acyl-carrier-protein] synthase (n-C6:0) | Butyryl-ACP (n-C4:0ACP) + H+ + Malonyl-[acyl-carrier protein] → 3-Oxohexanoyl-[acyl-carrier protein] + acyl carrier protein + CO2 | cytoplasm | 2.3.1.41 | ((Photobacterium_angustum_S14__.RAST.CDS.3325 or Photobacterium_angustum_S14__.RAST.CDS.2278) and Photobacterium_angustum_S14__.RAST.CDS.2282) or Photobacterium_angustum_S14__.RAST.CDS.2500 | -
3-oxoacyl-[acyl-carrier-protein] reductase (n-C6:0) | 3-Oxohexanoyl-[acyl-carrier protein] + H+ + NADPH ⇌ (R)-3-Hydroxyhexanoyl-[acyl-carrier protein] + NADP+ | cytoplasm | 1.1.1.100 | Photobacterium_angustum_S14__.RAST.CDS.2101 or Photobacterium_angustum_S14__.RAST.CDS.3778 or Photobacterium_angustum_S14__.RAST.CDS.2100 or Photobacterium_angustum_S14__.RAST.CDS.2530 or Photobacterium_angustum_S14__.RAST.CDS.2280 or Photobacterium_angustum_S14__.RAST.CDS.4152 | -
6-methyl-heptanoyl-ACPmalonyl-[acyl-carrier-protein] C-acyltransferase (decarboxylating) | 6-methyl-heptanoyl-ACP + H+ + Malonyl-[acyl-carrier protein] → 8-methyl-3-oxo-nonanoyl-ACP + acyl carrier protein + CO2 | cytoplasm | 2.3.1.41 | Photobacterium_angustum_S14__.RAST.CDS.2282 and (Photobacterium_angustum_S14__.RAST.CDS.2278 or Photobacterium_angustum_S14__.RAST.CDS.3325) | -
8-methyl-3-oxo-nonanoyl-ACPNADP+ oxidoreductase | 8-methyl-3-oxo-nonanoyl-ACP + H+ + NADPH ⇌ 8-methyl-3-hydroxy-nonanoyl-ACP + NADP+ | cytoplasm | 1.1.1.100 | Photobacterium_angustum_S14__.RAST.CDS.2101 or Photobacterium_angustum_S14__.RAST.CDS.2100 or Photobacterium_angustum_S14__.RAST.CDS.3778 or Photobacterium_angustum_S14__.RAST.CDS.2530 or Photobacterium_angustum_S14__.RAST.CDS.2280 or Photobacterium_angustum_S14__.RAST.CDS.4152 | -
3-oxoacyl-[acyl-carrier-protein] synthase (n-C8:0) | H+ + Hexanoyl-ACP (n-C6:0ACP) + Malonyl-[acyl-carrier protein] → 3-Oxooctanoyl-[acyl-carrier protein] + acyl carrier protein + CO2 | cytoplasm | 2.3.1.41 | (Photobacterium_angustum_S14__.RAST.CDS.2282 and (Photobacterium_angustum_S14__.RAST.CDS.2278 or Photobacterium_angustum_S14__.RAST.CDS.3325)) or Photobacterium_angustum_S14__.RAST.CDS.2500 | -
3-oxoacyl-[acyl-carrier-protein] reductase (n-C8:0) | 3-Oxooctanoyl-[acyl-carrier protein] + H+ + NADPH ⇌ (R)-3-Hydroxyoctanoyl-[acyl-carrier protein] + NADP+ | cytoplasm | 1.1.1.100 | Photobacterium_angustum_S14__.RAST.CDS.2280 or Photobacterium_angustum_S14__.RAST.CDS.2530 or Photobacterium_angustum_S14__.RAST.CDS.4152 or Photobacterium_angustum_S14__.RAST.CDS.2101 or Photobacterium_angustum_S14__.RAST.CDS.3778 or Photobacterium_angustum_S14__.RAST.CDS.2100 | -
8-methyl-nonanoyl-ACPmalonyl-[acyl-carrier-protein] C-acyltransferase (decarboxylating) | 8-methyl-nonanoyl-ACP + H+ + Malonyl-[acyl-carrier protein] → 10-methyl-3-oxo-undecanoyl-ACP + acyl carrier protein + CO2 | cytoplasm | 2.3.1.41 | (Photobacterium_angustum_S14__.RAST.CDS.3325 or Photobacterium_angustum_S14__.RAST.CDS.2278) and Photobacterium_angustum_S14__.RAST.CDS.2282 | -
10-methyl-3-oxo-undecanoyl-ACPNADP+ oxidoreductase | 10-methyl-3-oxo-undecanoyl-ACP + H+ + NADPH ⇌ 10-methyl-3-hydroxy-undecanoyl-ACP + NADP+ | cytoplasm | 1.1.1.100 | Photobacterium_angustum_S14__.RAST.CDS.3778 or Photobacterium_angustum_S14__.RAST.CDS.2100 or Photobacterium_angustum_S14__.RAST.CDS.2101 or Photobacterium_angustum_S14__.RAST.CDS.4152 or Photobacterium_angustum_S14__.RAST.CDS.2530 or Photobacterium_angustum_S14__.RAST.CDS.2280 | -
beta-ketoacyl-ACP synthase | Acetyl-ACP + H+ + Malonyl-[acyl-carrier protein] → acyl carrier protein + Acetoacetyl-ACP + CO2 | cytoplasm | 2.3.1.41 | ((Photobacterium_angustum_S14__.RAST.CDS.3325 or Photobacterium_angustum_S14__.RAST.CDS.2278) and Photobacterium_angustum_S14__.RAST.CDS.2282) or Photobacterium_angustum_S14__.RAST.CDS.2500 | -
3-oxoacyl-[acyl-carrier-protein] reductase (n-C4:0) | Acetoacetyl-ACP + H+ + NADPH ⇌ (3R)-3-Hydroxyacyl-[acyl-carrier protein] + NADP+ | cytoplasm | 1.1.1.100 | Photobacterium_angustum_S14__.RAST.CDS.2530 or Photobacterium_angustum_S14__.RAST.CDS.2280 or Photobacterium_angustum_S14__.RAST.CDS.4152 or Photobacterium_angustum_S14__.RAST.CDS.2101 or Photobacterium_angustum_S14__.RAST.CDS.3778 or Photobacterium_angustum_S14__.RAST.CDS.2100 | -

Subsystem: Fatty acid synthesis